MapMan bin: Amino acid metabolism > degradation > branched-chain amino acid
Species: Elaeis guineensis
Database: MapMan bin assignment (PLAZA 5.0)
Identifier: 4.2.7
Parent bin: Amino acid metabolism > degradation
Child terms with annotated genes: Amino acid metabolism > degradation > branched-chain amino acid > branched-chain aminotransferase (BCAT) (3); Amino acid metabolism > degradation > branched-chain amino acid > branched-chain alpha-keto acid dehydrogenase complex (5); Amino acid metabolism > degradation > branched-chain amino acid > isovaleryl-CoA-dehydrogenase (IVDH) (1); Amino acid metabolism > degradation > branched-chain amino acid > 3-hydroxyisobutyryl-CoA hydrolase (CHY) (3); Amino acid metabolism > degradation > branched-chain amino acid > leucine (5); Amino acid metabolism > degradation > branched-chain amino acid > valine (2); Amino acid metabolism > degradation > branched-chain amino acid > isoleucine (1); Amino acid metabolism > degradation > branched-chain amino acid > acyl-CoA dehydrogenase oxidation (3)

Amino acid metabolism > degradation > branched-chain amino acid > branched-chain aminotransferase (BCAT) (3):
- p5.00_sc00011_p0121
- p5.00_sc00011_p0122
- p5.00_sc00123_p0021

Amino acid metabolism > degradation > branched-chain amino acid > branched-chain alpha-keto acid dehydrogenase complex (5):
p5.00_sc00010_p0025, p5.00_sc00025_p0177, p5.00_sc00045_p0094, p5.00_sc00070_p0071, p5.00_sc00969_p0001

Amino acid metabolism > degradation > branched-chain amino acid > isovaleryl-CoA-dehydrogenase (IVDH) (1):
p5.00_sc00033_p0011

Amino acid metabolism > degradation > branched-chain amino acid > 3-hydroxyisobutyryl-CoA hydrolase (CHY) (3):
p5.00_sc00023_p0001, p5.00_sc00023_p0236, p5.00_sc00002_p0252

Amino acid metabolism > degradation > branched-chain amino acid > leucine (5):
- p5.00_sc00023_p0141
- p5.00_sc00031_p0110
- p5.00_sc00094_p0020
- p5.00_sc00095_p0046
- p5.00_sc00189_p0012

Amino acid metabolism > degradation > branched-chain amino acid > valine (2):
- p5.00_sc00022_p0036
- p5.00_sc00027_p0083

Amino acid metabolism > degradation > branched-chain amino acid > isoleucine (1):
- p5.00_sc00022_p0036

Amino acid metabolism > degradation > branched-chain amino acid > acyl-CoA dehydrogenase oxidation (3):
p5.00_sc00002_p0289, p5.00_sc00009_p0019, p5.00_sc00202_p0009
